# Carbohydrate metabolism > nucleotide sugar biosynthesis > UDP-D-glucuronic acid biosynthesis > UDP-D-glucose 6-dehydrogenase

Organism: Carpinus fangiana
Source: MapMan bin assignment (PLAZA 5.0)

Genes assigned to this bin (4):
- Cfa027347
- Cfa007643
- Cfa019309
- Cfa008893

Identifier: 3.13.3.1
Parent bin: Carbohydrate metabolism > nucleotide sugar biosynthesis > UDP-D-glucuronic acid biosynthesis
